Glycolysis in Consotaella salsifontis

Class: Carbohydrate degradation. Proteins placed by automatic annotation (unreviewed entries).

Sub-pathway: D-glyceraldehyde 3-phosphate and glycerone phosphate from D-glucose
Step 2 of 4: glucose-6-phosphate isomerase (EC 5.3.1.9). Genes: pgi (SAMN05428963_104230, A0A1T4PXF7)
  alpha-D-glucose 6-phosphate = beta-D-fructose 6-phosphate [RHEA:11816]

Sub-pathway: D-glyceraldehyde 3-phosphate from glycerone phosphate
Step 1 of 1: triose-phosphate isomerase (EC 5.3.1.1). Genes: tpiA (SAMN05428963_11665, A0A1T4SZX7), SAMN05428963_12629 (A0A1T4TET7), SAMN05428963_1314 (A0A1T4TG06)
  D-glyceraldehyde 3-phosphate = dihydroxyacetone phosphate [RHEA:18585]

Sub-pathway: pyruvate from D-glyceraldehyde 3-phosphate
Step 2 of 5: phosphoglycerate kinase (EC 2.7.2.3). Genes: pgk (SAMN05428963_11872, A0A1T4T3N4)
  (2R)-3-phosphoglycerate + ATP = (2R)-3-phospho-glyceroyl phosphate + ADP [RHEA:14801]
Step 3 of 5: phosphoglycerate mutase (2,3-diphosphoglycerate-dependent) (EC 5.4.2.11); phosphoglycerate mutase (2,3-diphosphoglycerate-independent) (EC 5.4.2.12). Genes: gpmA (SAMN05428963_108106, A0A1T4RZ91)
  (2R)-2-phosphoglycerate = (2R)-3-phosphoglycerate [RHEA:15901]
Step 4 of 5: phosphopyruvate hydratase (EC 4.2.1.11). Genes: eno (SAMN05428963_101228, A0A1T4LIU4), eno (SAMN05428963_11670, A0A1T4SZY8)
  (2R)-2-phosphoglycerate = phosphoenolpyruvate + H2O [RHEA:10164]
Step 5 of 5: pyruvate kinase (EC 2.7.1.40). Genes: SAMN05428963_102410 (A0A1T4N3W5), SAMN05428963_11863 (A0A1T4T472)
  pyruvate + ATP = phosphoenolpyruvate + ADP + H(+) [RHEA:18157]
